LPS core biosynthesis in Vreelandella azerica

Class: Bacterial outer membrane biogenesis. Proteins placed by automatic annotation (unreviewed entries).

Member: lipid IVA 3-deoxy-D-manno-octulosonic acid transferase (EC 2.4.99.12). Genes: HLB35_14880 (A0A7Y3XBX6)
  lipid IVA (E. coli) + CMP-3-deoxy-beta-D-manno-octulosonate = alpha-Kdo-(2->6)-lipid IVA (E. coli) + CMP + H(+) [RHEA:28066]
